One subsystem of 8010 (GEMsforTrophicLevels), a genome-scale metabolic model of Esox lucius: 45 reactions and 51 genes.

- [protein]-L-serine + UDP-xylose => H+ + UDP + Xyl-L-Ser-[protein] in the endoplasmic reticulum. HMR_7200 (EC 2.4.2.26), encoded by xylt1 or LOC105030590 or xylt2.
- UDP-galactose + Xyl-L-Ser-[protein] => Gal-Xyl-L-Ser-[protein] + H+ + UDP in the Golgi apparatus. HMR_7202 (EC 2.4.1.133), encoded by b4galt7.
- Gal-Xyl-L-Ser-[protein] + UDP-galactose => Gal2-Xyl-L-Ser-[protein] + H+ + UDP in the Golgi apparatus. HMR_7203 (EC 2.4.1.134), encoded by b3galt6.
- Gal2-Xyl-L-Ser-[protein] + UDP-glucuronate => 3-beta-D-glucuronosyl-3-beta-D-galactosyl-4-beta-D-galactosyl-O-beta-D-xylosylprotein + H+ + UDP in the Golgi apparatus. HMR_7205 (EC 2.4.1.135), encoded by b3gat1a or b3gat3 or b3gat2 or LOC105006566.
- 3-beta-D-glucuronosyl-3-beta-D-galactosyl-4-beta-D-galactosyl-O-beta-D-xylosylprotein + UDP-N-acetyl-D-galactosamine => chondroitin sulfate precursor (GalNAc-GlcA-(Gal)2-Xyl-L-Ser (protein)) + H+ + UDP in the Golgi apparatus. HMR_7206 (EC 2.4.1.174), encoded by LOC105014092 or csgalnact1a or csgalnact2.
- chondroitin sulfate precursor (GalNAc-GlcA-(Gal)2-Xyl-L-Ser (protein)) + 2 PAPS => chondroitin sulfate A (GalNAc4S-GlcA), B (IdoA2S-GalNAc4S), and E (GalNAc4,6diS-GlcA), precursor 1 + 2 H+ + 2 PAP in the Golgi apparatus. HMR_7491 (EC 2.8.2.5, 2.8.2.35), encoded by chst11 or ENSELUG00000011711 or chst12a or ENSELUG00000012463 or chst14.
- chondroitin sulfate A (GalNAc4S-GlcA), B (IdoA2S-GalNAc4S), and E (GalNAc4,6diS-GlcA), precursor 1 + 2 PAPS => chondroitin sulfate E (GalNAc4,6diS-GlcA), precursor 2 + 2 H+ + 2 PAP in the Golgi apparatus. HMR_7492 (EC 2.8.2.17), encoded by ENSELUG00000009754.
- chondroitin sulfate E (GalNAc4,6diS-GlcA), precursor 2 + UDP-glucuronate => chondroitin sulfate E (GalNAc4,6diS-GlcA), precursor 3 + H+ + UDP in the Golgi apparatus. HMR_7493 (EC 2.4.1.175, 2.4.1.226), encoded by chpf2 or chsy3 or chsy1.
- chondroitin sulfate E (GalNAc4,6diS-GlcA), precursor 3 + UDP-N-acetylglucosamine => chondroitin sulfate E (GalNAc4,6diS-GlcA), precursor 4 + H+ + UDP in the Golgi apparatus. HMR_7494 (EC 2.4.1.226), encoded by LOC105014092 or csgalnact1a or chpf2 or chsy3 or csgalnact2 or chsy1.
- chondroitin sulfate E (GalNAc4,6diS-GlcA), precursor 4 + PAPS => chondroitin sulfate E (GalNAc4,6diS-GlcA), precursor 5a + H+ + PAP in the Golgi apparatus. HMR_7551, encoded by chst11 or ENSELUG00000011711 or chst12a or ENSELUG00000012463 or chst14.
- chondroitin sulfate E (GalNAc4,6diS-GlcA), precursor 5a + PAPS => chondroitin sulfate E (GalNAc4,6diS-GlcA) proteoglycan + H+ + PAP in the Golgi apparatus. HMR_7553 (EC 2.8.2.17), encoded by ENSELUG00000009754.
- chondroitin sulfate E (GalNAc4,6diS-GlcA), precursor 4 + PAPS => chondroitin sulfate E (GalNAc4,6diS-GlcA), precursor 5b + H+ + PAP in the Golgi apparatus. HMR_7552 (EC 2.8.2.17, 2.8.2.33), encoded by ENSELUG00000009754 or ENSELUG00000013228 or chst15a.
- chondroitin sulfate E (GalNAc4,6diS-GlcA), precursor 5b + PAPS => chondroitin sulfate E (GalNAc4,6diS-GlcA) proteoglycan + H+ + PAP in the Golgi apparatus. HMR_7554, no gene assigned. PMID 10956661.
- chondroitin sulfate A (GalNAc4S-GlcA), B (IdoA2S-GalNAc4S), and E (GalNAc4,6diS-GlcA), precursor 1 + UDP-glucuronate => chondroitin sulfate A (GalNAc4S-GlcA) and B (IdoA2S-GalNAc4S), precursor 2 + H+ + UDP in the Golgi apparatus. HMR_7495 (EC 2.4.1.175, 2.4.1.226), encoded by chpf2 or chsy3 or chsy1.
- chondroitin sulfate A (GalNAc4S-GlcA) and B (IdoA2S-GalNAc4S), precursor 2 + UDP-N-acetylglucosamine => chondroitin sulfate A (GalNAc4S-GlcA) and B (IdoA2S-GalNAc4S), precursor 3 + H+ + UDP in the Golgi apparatus. HMR_7496 (EC 2.4.1.226), encoded by LOC105014092 or csgalnact1a or chpf2 or chsy3 or csgalnact2 or chsy1.
- chondroitin sulfate A (GalNAc4S-GlcA) and B (IdoA2S-GalNAc4S), precursor 3 => chondroitin sulfate B (IdoA2S-GalNAc4S), precursor 4 in the Golgi apparatus. HMR_7497, no gene assigned.
- chondroitin sulfate B (IdoA2S-GalNAc4S), precursor 4 + PAPS => chondroitin sulfate B (IdoA2S-GalNAc4s), precursor 5 + H+ + PAP in the Golgi apparatus. HMR_7509 (EC 2.8.2.5, 2.8.2.35), encoded by chst11 or ENSELUG00000011711 or chst12a or ENSELUG00000012463 or chst14.
- chondroitin sulfate B (IdoA2S-GalNAc4s), precursor 5 + PAPS => chondroitin sulfate B - dermatan sulfate (IdoA2S-GalNAc4S) proteoglycan + H+ + PAP in the Golgi apparatus. HMR_7510 (EC 5.1.3.19, 2.8.2.-), encoded by usta or dse.
- chondroitin sulfate A (GalNAc4S-GlcA) and B (IdoA2S-GalNAc4S), precursor 3 + PAPS => chondroitin sulfate A (GalNAc4S-GlcA) proteoglycan + H+ + PAP in the Golgi apparatus. HMR_7498, encoded by chst11 or ENSELUG00000011711 or chst12a or ENSELUG00000012463 or chst14.
- chondroitin sulfate precursor (GalNAc-GlcA-(Gal)2-Xyl-L-Ser (protein)) + 2 PAPS => chondroitin sulfate C (GalNAc6S-GlcA) and D (GlcNAc6S-GlcA2S), precursor 1 + 2 H+ + 2 PAP in the Golgi apparatus. HMR_7519 (EC 2.8.2.17, 2.8.2.33), encoded by ENSELUG00000009754 or ENSELUG00000013228 or chst15a.
- chondroitin sulfate C (GalNAc6S-GlcA) and D (GlcNAc6S-GlcA2S), precursor 1 + 2 PAPS => chondroitin sulfate E (GalNAc4,6diS-GlcA), precursor 2 + 2 H+ + 2 PAP in the Golgi apparatus. HMR_7490, no gene assigned.
- chondroitin sulfate C (GalNAc6S-GlcA) and D (GlcNAc6S-GlcA2S), precursor 1 + UDP-glucuronate => chondroitin sulfate C (GalNAc6S-GlcA), precursor 2 + H+ + UDP in the Golgi apparatus. HMR_7520 (EC 2.4.1.175, 2.4.1.226), encoded by chpf2 or chsy3 or chsy1.
- chondroitin sulfate C (GalNAc6S-GlcA), precursor 2 + UDP-N-acetylglucosamine => chondroitin sulfate C (GalNAc6S-GlcA), precursor 3 + H+ + UDP in the Golgi apparatus. HMR_7521 (EC 2.4.1.226), encoded by LOC105014092 or csgalnact1a or chpf2 or chsy3 or csgalnact2 or chsy1.
- chondroitin sulfate C (GalNAc6S-GlcA), precursor 3 + PAPS => chondroitin sulfate C (GalNAc6S-GlcA) proteoglycan + H+ + PAP in the Golgi apparatus. HMR_7522 (EC 2.8.2.17, 2.8.2.33), encoded by ENSELUG00000009754 or ENSELUG00000013228 or chst15a.
- chondroitin sulfate C (GalNAc6S-GlcA) and D (GlcNAc6S-GlcA2S), precursor 1 + PAPS => chondroitin sulfate D (GlcNAc6S-GlcA2S) precursor 2 + H+ + PAP in the Golgi apparatus. HMR_7534 (EC 2.8.2.-), encoded by usta.
- chondroitin sulfate D (GlcNAc6S-GlcA2S) precursor 2 + UDP-glucuronate => chondroitin sulfate D (GlcNAc6S-GlcA2S), precursor 3 + H+ + UDP in the Golgi apparatus. HMR_7535 (EC 2.4.1.175, 2.4.1.226), encoded by chpf2 or chsy3 or chsy1.
- chondroitin sulfate D (GlcNAc6S-GlcA2S), precursor 3 + UDP-N-acetylglucosamine => chondroitin sulfate D (GlcNAc6S-GlcA2S), precursor 4 + H+ + UDP in the Golgi apparatus. HMR_7536 (EC 2.4.1.226), encoded by LOC105014092 or csgalnact1a or chpf2 or chsy3 or csgalnact2 or chsy1.
- chondroitin sulfate D (GlcNAc6S-GlcA2S), precursor 4 + PAPS => chondroitin sulfate D (GlcNAc6S-GlcA2S), precursor 5 + H+ + PAP in the Golgi apparatus. HMR_7537 (EC 2.8.2.17, 2.8.2.33), encoded by ENSELUG00000009754 or ENSELUG00000013228 or chst15a.
- chondroitin sulfate D (GlcNAc6S-GlcA2S), precursor 5 + PAPS => chondroitin sulfate D (GlcNAc6S-GlcA2S) proteoglycan + H+ + PAP in the Golgi apparatus. HMR_7538 (EC 2.8.2.-), encoded by usta.
- 3-beta-D-glucuronosyl-3-beta-D-galactosyl-4-beta-D-galactosyl-O-beta-D-xylosylprotein + UDP-N-acetylglucosamine => H+ + heparan sulfate, precursor 1 + UDP in the Golgi apparatus. HMR_7207 (EC 2.4.1.223), encoded by extl3 or extl2.
- heparan sulfate, precursor 1 + UDP-glucuronate => H+ + heparan sulfate, precursor 2 + UDP in the Golgi apparatus. HMR_7208 (EC 2.4.1.224, 2.4.1.225), encoded by (LOC105023503 or ext1b) and ext2.
- heparan sulfate, precursor 2 + UDP-N-acetylglucosamine => H+ + heparan sulfate, precursor 3 + UDP in the Golgi apparatus. HMR_7209 (EC 2.4.1.223, 2.4.1.224, 2.4.1.225), encoded by ((LOC105023503 or ext1b) and ext2) or ext1c or extl3.
- heparan sulfate, precursor 3 + UDP-glucuronate => H+ + heparan sulfate, precursor 4 + UDP in the Golgi apparatus. HMR_7210 (EC 2.4.1.224, 2.4.1.225), encoded by (LOC105023503 or ext1b) and ext2.
- heparan sulfate, precursor 4 + UDP-N-acetylglucosamine => H+ + heparan sulfate, precursor 5 + UDP in the Golgi apparatus. HMR_7211 (EC 2.4.1.223, 2.4.1.224, 2.4.1.225), encoded by ((LOC105023503 or ext1b) and ext2) or ext1c or extl3.
- heparan sulfate, precursor 5 + UDP-glucuronate => H+ + heparan sulfate, precursor 6 + UDP in the Golgi apparatus. HMR_7212 (EC 2.4.1.224, 2.4.1.225), encoded by (LOC105023503 or ext1b) and ext2.
- heparan sulfate, precursor 6 + UDP-N-acetylglucosamine => H+ + heparan sulfate, precursor 7 + UDP in the Golgi apparatus. HMR_7213 (EC 2.4.1.223, 2.4.1.224, 2.4.1.225), encoded by ((LOC105023503 or ext1b) and ext2) or ext1c or extl3.
- heparan sulfate, precursor 7 + UDP-glucuronate => H+ + heparan sulfate, precursor 8 + UDP in the Golgi apparatus. HMR_7214 (EC 2.4.1.224, 2.4.1.225), encoded by (LOC105023503 or ext1b) and ext2.
- heparan sulfate, precursor 8 + UDP-N-acetylglucosamine => H+ + heparan sulfate, precursor 9 + UDP in the Golgi apparatus. HMR_7215 (EC 2.4.1.223, 2.4.1.224, 2.4.1.225), encoded by ((LOC105023503 or ext1b) and ext2) or ext1c or extl3.
- 4 H2O + heparan sulfate, precursor 9 + 4 PAPS => 4 acetate + 4 H+ + heparan sulfate, precursor 10 + 4 PAP in the Golgi apparatus. HMR_7216 (EC 2.8.2.8), encoded by ndst1b or ndst3 or ndst2a or ndst1a or si:dkey-121b10.7 or ENSELUG00000026125.
- heparan sulfate, precursor 10 => heparan sulfate, precursor 11 in the Golgi apparatus. HMR_7217 (EC 5.1.3.17), encoded by LOC105013975.
- heparan sulfate, precursor 11 + 2 PAPS => 2 H+ + heparan sulfate, precursor 12 + 2 PAP in the Golgi apparatus. HMR_7218 (EC 2.8.2.-), encoded by hs2st1a.
- heparan sulfate, precursor 12 + 3 PAPS => 3 H+ + heparan sulfate, precursor 13 + 3 PAP in the Golgi apparatus. HMR_7219 (EC 2.8.2.-), encoded by ENSELUG00000000652 or hs6st3b or hs6st2 or LOC105020030 or hs6st1a.
- heparan sulfate, precursor 13 + PAPS => H+ + heparan sulfate, precursor 14 + PAP in the Golgi apparatus. HMR_7220 (EC 2.8.2.23), encoded by LOC105017884 or hs3st4 or ENSELUG00000033906.
- heparan sulfate, precursor 14 + PAPS => H+ + heparan sulfate, precursor 15 + PAP in the Golgi apparatus. HMR_7221 (EC 2.8.2.23, 2.8.2.29), encoded by ENSELUG00000008051 or LOC105017884 or hs3st4 or hs3st2.
- heparan sulfate, precursor 15 + PAPS => H+ + heparan sulfate proteoglycan + PAP in the Golgi apparatus. HMR_7222 (EC 2.8.2.23, 2.8.2.30), encoded by hs3st1l2 or LOC105017884 or si:dkey-121b10.7 or LOC105025937 or hs3st4 or ENSELUG00000026125 or ENSELUG00000033906.

Genes: xylt1, LOC105030590, xylt2, b4galt7, b3galt6, b3gat1a, b3gat3, b3gat2, LOC105006566, LOC105014092, csgalnact1a, csgalnact2, extl3, extl2, LOC105023503, ext1b, ext2, ext1c, ndst1b, ndst3, ndst2a, ndst1a, si:dkey-121b10.7, ENSELUG00000026125, LOC105013975, hs2st1a, ENSELUG00000000652, hs6st3b, hs6st2, LOC105020030, hs6st1a, LOC105017884, hs3st4, ENSELUG00000033906, ENSELUG00000008051, hs3st2, hs3st1l2, LOC105025937, chst11, ENSELUG00000011711, chst12a, ENSELUG00000012463, chst14, ENSELUG00000009754, chpf2, chsy3, chsy1, usta, dse, ENSELUG00000013228, chst15a

Subsystem: Chondroitin / heparan sulfate biosynthesis